Fe-Mo cofactor biosynthesis in Trinickia caryophylli

Class: Cofactor biosynthesis. Proteins placed by automatic annotation (unreviewed entries).

Other members. Genes: SAMN06295900_105281 (A0A1X7EEH9), SAMN06295900_105282 (A0A1X7EEK5), SAMN06295900_105312 (A0A1X7EFF0)
